sucrose degradation III

Organism: Zea mays
Source: MaizeCyc Gramene table (computationally predicted pathway/genome database)
The source copy stores no step order; order and directions below are inferred from shared metabolites.

Steps:
1. sucrose + H2O => α-D-glucopyranose + β-D-fructofuranose (EC 3.2.1.26; RXN-1461)
   enzyme: Beta-fructofuranosidase, encoded by GBWI-75100, GBWI-77457, GBWI-78920, GBWI-54951, GBWI-72176, GBWI-67308, GBWI-77459, GBWI-83520, GBWI-70473, GBWI-49984, GBWI-77460, GBWI-49983, GBWI-74256, GBWI-67267, GBWI-79678
   enzyme: Sucrose:sucrose fructosyltransferase, encoded by GBWI-73003, GBWI-65974, GBWI-78173
   enzyme: Lysozyme, encoded by GBWI-71143
2. α-D-glucopyranose + ATP <=> H+ + α-D-glucose 6-phosphate + ADP (EC 2.7.1.2; RXN-1685)
   enzyme: Hexokinase, encoded by GBWI-63110, GBWI-74298, GBWI-63868, GBWI-71560, GBWI-68411, GBWI-73312, GBWI-75485, GBWI-75216, GBWI-62127, GBWI-76386, GBWI-59201, GBWI-76310, GBWI-56978, GBWI-55871, GBWI-54986
   enzyme: Glucokinase, encoded by GBWI-56135
   enzyme: Mannitol dehydrogenase, encoded by GBWI-59096
   enzyme: Phosphoglycerate kinase, encoded by GBWI-62969
3. α-D-glucose 6-phosphate <=> β-D-fructofuranose 6-phosphate (EC 5.3.1.9; PGLUCISOM-RXN)
   enzyme: Glucose-6-phosphate isomerase, encoded by GBWI-59406, GBWI-72440, GBWI-87620, GBWI-80523
   enzyme: glucose-6-phosphate isomerase, encoded by GBWI-68003, GBWI-65733
4. sucrose + UDP + H+ => UDP-α-D-glucose + β-D-fructofuranose (EC 2.4.1.13; SUCROSE-SYNTHASE-RXN)
   enzyme: Sucrose synthase, encoded by GBWI-51357, GBWI-53062, GBWI-83637
5. UDP-α-D-glucose + diphosphate <=> α-D-glucopyranose 1-phosphate + UTP + H+ (EC 2.7.7.64, 2.7.7.9; GLUC1PURIDYLTRANS-RXN)
   enzyme: UTP--glucose-1-phosphate uridylyltransferase, encoded by GBWI-57374, GBWI-50748, GBWI-49185, GBWI-77789, GBWI-53752, GBWI-75785, GBWI-58097, GBWI-56237, GBWI-82813, GBWI-83242
   enzyme: UTP--hexose-1-phosphate uridylyltransferase, encoded by GBWI-64787, GBWI-62013, GBWI-66019, GBWI-80802, GBWI-65754, GBWI-59878
6. α-D-glucopyranose 1-phosphate <=> D-glucopyranose 6-phosphate (EC 5.4.2.2; PHOSPHOGLUCMUT-RXN)
   enzyme: Phosphomannomutase, encoded by GBWI-66944, GBWI-58796, GBWI-58517, GBWI-66943
   enzyme: Phosphoglucomutase, encoded by GBWI-76839, GBWI-64829, GBWI-87211, GBWI-73191
7. β-D-fructofuranose + ATP => H+ + β-D-fructofuranose 6-phosphate + ADP (EC 2.7.1.4; FRUCTOKINASE-RXN)
   enzyme: Hexokinase, encoded by GBWI-63110, GBWI-63868, GBWI-75216, GBWI-76386, GBWI-76310, GBWI-56978
   enzyme: Ribokinase, encoded by GBWI-57192, GBWI-51191, GBWI-61019, GBWI-82607, GBWI-86759, GBWI-75765, GBWI-75522
   enzyme: Glucokinase, encoded by GBWI-56135
   follows step 1, 4

Genes (77): GBWI-75100, GBWI-77457, GBWI-78920, GBWI-73003, GBWI-54951, GBWI-72176, GBWI-65974, GBWI-67308, GBWI-77459, GBWI-83520, GBWI-70473, GBWI-78173, GBWI-49984, GBWI-77460, GBWI-49983, GBWI-71143, GBWI-74256, GBWI-67267, GBWI-79678, GBWI-63110, GBWI-74298, GBWI-63868, GBWI-71560, GBWI-68411, GBWI-56135, GBWI-73312, GBWI-75485, GBWI-75216, GBWI-62127, GBWI-76386, GBWI-59201, GBWI-76310, GBWI-56978, GBWI-55871, GBWI-59096, GBWI-54986, GBWI-62969, GBWI-59406, GBWI-68003, GBWI-72440, GBWI-87620, GBWI-80523, GBWI-65733, GBWI-51357, GBWI-53062, GBWI-83637, GBWI-57374, GBWI-50748, GBWI-49185, GBWI-64787, GBWI-77789, GBWI-62013, GBWI-53752, GBWI-66019, GBWI-75785, GBWI-58097, GBWI-80802, GBWI-56237, GBWI-82813, GBWI-65754, GBWI-83242, GBWI-59878, GBWI-66944, GBWI-76839, GBWI-58796, GBWI-64829, GBWI-87211, GBWI-58517, GBWI-66943, GBWI-73191, GBWI-57192, GBWI-51191, GBWI-61019, GBWI-82607, GBWI-86759, GBWI-75765, GBWI-75522

Identifier: PWY-621
Synonyms: sucrose mobilization
Pathway class: Sucrose Degradation
Evidence in the reference record: computational

Summary (from the reference record of this pathway):
In plants, sucrose is cleaved by either invertase or sucrose synthase. Invertase activity is found in the cytoplasm, vacuole, and apoplast, whereas sucrose cleavage by sucrose synthase is only found in the cytoplasm. Hexoses derived from sucrose degradation are used to meet the energy and substrate requirements for plant growth or are used in the synthesis of fructans, starch, and cellulose.
